A6K295
Organism: Rattus norvegicus (translated from human by orthology)
Modification: phosphorylation

Substrates and sites (the sources may list a subunit or partner of the modifying enzyme):
- Amph: Ser272 [HPRD, PhosphoSite, phosphoELM]; Ser276 [HPRD, PhosphoSite, phosphoELM]; Ser285 [HPRD, PhosphoSite, phosphoELM]
- C0JPT7: Ser1459 [PhosphoSite]; Ser2144 [PhosphoSite]
- Cdkn1b: Ser10 [HPRD, PhosphoSite, RLIMS-P, SIGNOR, phosphoELM; PMID 16160006]
- Cebpa: Ser193 [PhosphoSite]
- Csnk2a1: Thr344 [HPRD, PhosphoSite, phosphoELM]; Thr360 [HPRD, PhosphoSite, phosphoELM]; Ser362 [HPRD, PhosphoSite, phosphoELM]; Ser370 [HPRD, PhosphoSite, phosphoELM]
- Csnk2b: Ser209 [HPRD, PhosphoSite, phosphoELM]
- Ctnnb1: Ser45 [HPRD, KEA, PhosphoSite, REACH, SIGNOR, Sparser, phosphoELM; PMID 17208333]
- Dab1: Ser491 [HPRD, PhosphoSite, phosphoELM]
- Elavl1: Ser202 [PhosphoSite, Sparser; PMID 32047552]
- Grin2a: Ser1232 [HPRD, phosphoELM]
- Kif11: Thr926 [HPRD, PhosphoSite, phosphoELM]
- Lmna: Thr19 [HPRD, PhosphoSite, phosphoELM]; Ser22 [HPRD, PhosphoSite, phosphoELM]
- Lmnb1: Ser393 [HPRD, PhosphoSite, phosphoELM]
- Map2k1: Thr286 [HPRD, PhosphoSite, phosphoELM]
- Nes: Thr316 [HPRD, PhosphoSite, phosphoELM]
- Pak1: Thr211 [HPRD, PhosphoSite, phosphoELM]
- Pfkfb3: Thr463 [PhosphoSite]; Ser467 [PhosphoSite]
- Ppp1r1b: Thr75 [HPRD, PhosphoSite, phosphoELM]
- Prdx1: Thr90 [SIGNOR; PMID 11986303]
- Psen1: Thr355 [HPRD, PhosphoSite, phosphoELM]
- Rb1: Ser242 [HPRD, PhosphoSite, phosphoELM]; Thr245 [HPRD, PhosphoSite, phosphoELM]; Thr366 [HPRD, PhosphoSite, phosphoELM]; Ser772 [HPRD, PhosphoSite, REACH, Sparser; PMID 21705135, 25549286, 29372101, 29408328]; Ser780 [HPRD, PhosphoSite]; Ser787 [HPRD, PhosphoSite, REACH; PMID 29372101, 30123094]; Ser799 [HPRD, PhosphoSite, REACH, phosphoELM; PMID 25675863]; Ser803 [HPRD, PhosphoSite, REACH, SIGNOR, phosphoELM; PMID 15809340, 21705135, 25675863]; Thr813 [HPRD, PhosphoSite, RLIMS-P, dbPTM, phosphoELM; PMID 15809340, 16360038, 19413330, 19690332]; Thr818 [HPRD, PhosphoSite, phosphoELM]
- Rbl2: Thr639 [HPRD, PhosphoNetworks, PhosphoSite, phosphoELM]; Ser1064 [HPRD, PhosphoNetworks, PhosphoSite, phosphoELM]; Ser1108 [HPRD, PhosphoNetworks, PhosphoSite, phosphoELM]
- Runx1: Ser21 [PhosphoSite, SIGNOR; PMID 21059642]
- Src: Ser75 [HPRD, PhosphoSite, phosphoELM]
- Stmn1: Ser38 [HPRD, PhosphoSite, phosphoELM]
- Syn1: Ser549 [HPRD, PhosphoSite, phosphoELM]; Ser551 [HPRD, PhosphoSite, phosphoELM]
- Tfeb: Ser173 [PhosphoSite]; Ser201 [PhosphoSite]; Ser526 [PhosphoSite]